A KEGG organism pathway
Organism: Serratia ficaria (Prokaryotes > Bacteria > Enterobacteria > Serratia)
Genes are placed on KEGG's reference pathway by orthology. The organism may not use every step.

Genes
nth (SAMEA4384070_2303): Endonuclease III [K10773; EC 3.2.2.-, 4.2.99.18]
ung (SAMEA4384070_3795): Uracil-DNA glycosylase [K03648; EC 3.2.2.27]
mutY (SAMEA4384070_4159): A/G-specific adenine glycosylase [K03575; EC 3.2.2.31]
mutM (SAMEA4384070_4772): Formamidopyrimidine-DNA glycosylase [K10563; EC 3.2.2.23, 4.2.99.18]
nei (SAMEA4384070_1311): DNA glycosylase/AP lyase Nei [K05522; EC 3.2.2.-, 4.2.99.18]
alkA (SAMEA4384070_3665): DNA-3-methyladenine glycosylase 2 [K13529; EC 3.2.2.21]
tag (SAMEA4384070_0030): DNA-3-methyladenine glycosylase 1 [K01246; EC 3.2.2.20]
mug (SAMEA4384070_4264): G/U mismatch-specific DNA glycosylase [K03649; EC 3.2.2.28]
xthA (SAMEA4384070_2760): Exodeoxyribonuclease III [K01142; EC 3.1.11.2]
nfo (SAMEA4384070_3339): Endonuclease 4 [K01151; EC 3.1.21.2]
polA (SAMEA4384070_4807): DNA polymerase I [K02335; EC 2.7.7.7]
recJ (SAMEA4384070_4018): Single-stranded-DNA-specific exonuclease recJ [K07462; EC 3.1.-.-]
ligA (SAMEA4384070_3572): DNA ligase [K01972; EC 6.5.1.2]

The pathway described above: Base excision repair - Serratia ficaria
KEGG pathway sfj03410
Class: Genetic Information Processing > Replication and repair
